L-leucine biosynthesis in Desulfosoma caldarium

Class: Amino-acid biosynthesis. Proteins placed by automatic annotation (unreviewed entries).

Sub-pathway: L-leucine from 3-methyl-2-oxobutanoate
Step 1 of 4: 2-isopropylmalate synthase (EC 2.3.3.13). Genes: leuA (EDC27_1482, A0A3N1UTJ9)
  3-methyl-2-oxobutanoate + acetyl-CoA + H2O = (2S)-2-isopropylmalate + CoA + H(+) [RHEA:21524]
Step 2 of 4: 3-isopropylmalate dehydratase (EC 4.2.1.33). Genes: leuC (EDC27_2044, A0A3N1USG7), leuD (EDC27_2045, A0A3N1UUE3)
  (2R,3S)-3-isopropylmalate = (2S)-2-isopropylmalate [RHEA:32287]
Step 3 of 4: 3-isopropylmalate dehydrogenase (EC 1.1.1.85). Genes: leuB (EDC27_1411, A0A3N1UQL6)
  (2R,3S)-3-isopropylmalate + NAD(+) = 4-methyl-2-oxopentanoate + CO2 + NADH [RHEA:32271]
Step 4 of 4: branched-chain-amino-acid transaminase (EC 2.6.1.42). Genes: EDC27_1211 (A0A3N1UPZ3)
  L-isoleucine + 2-oxoglutarate = (S)-3-methyl-2-oxopentanoate + L-glutamate [RHEA:24801]
  L-leucine + 2-oxoglutarate = 4-methyl-2-oxopentanoate + L-glutamate [RHEA:18321]
  L-valine + 2-oxoglutarate = 3-methyl-2-oxobutanoate + L-glutamate [RHEA:24813]
